Siroheme biosynthesis in Lachnellula occidentalis

Class: Porphyrin-containing compound metabolism. Proteins placed by automatic annotation (unreviewed entries).

Sub-pathway: sirohydrochlorin from precorrin-2
Step 1 of 1: precorrin-2 dehydrogenase (EC 1.3.1.76). Genes: met8 (LOCC1_G006346, A0A8H8UGZ4)
  precorrin-2 + NAD(+) = sirohydrochlorin + NADH + 2 H(+) [RHEA:15613]
